Pathway: C5-Branched dibasic acid metabolism - Xanthomonas cucurbitae
KEGG pathway xcz00660
Organism: Xanthomonas cucurbitae (Prokaryotes > Bacteria > other Gammaproteobacteria > Xanthomonas)
Projected from a reference pathway through KEGG orthologs, so not all of it need apply to this organism.
Only part of this genome's gene assignments is listed here.
Class: Metabolism > Carbohydrate metabolism

[Isoleucine biosynthesis, pyruvate => 2-oxobutanoate (module M00535, partly present)]
1. Pyruvate => (R)-2-Methylmalate. Reaction R07399.
2. (R)-2-Methylmalate <=> 2-Methylmaleate. (R)-2-Methylmalate <=> 2-Methylmaleate + H2O (R03896, EC 4.2.1.35). Catalysed by 3-isopropylmalate/(R)-2-methylmalate dehydratase large subunit: leuC (EBN15_15465); 3-isopropylmalate/(R)-2-methylmalate dehydratase small subunit: leuD (EBN15_15460).
3. 2-Methylmaleate <=> D-erythro-3-Methylmalate. 2-Methylmaleate + H2O <=> D-erythro-3-Methylmalate (R03898, EC 4.2.1.35). Catalysed by 3-isopropylmalate/(R)-2-methylmalate dehydratase large subunit: leuC; 3-isopropylmalate/(R)-2-methylmalate dehydratase small subunit: leuD.
4. D-erythro-3-Methylmalate <=> 2-Oxobutanoate. 2-Oxobutanoate + CO2 + NADH + H+ <=> D-erythro-3-Methylmalate + NAD+ (R00994, EC 1.1.1.85). Catalysed by 3-isopropylmalate dehydrogenase: leuB (EBN15_15455).

[Further reactions]
* Pyruvate => (S)-2-Acetolactate. (S)-2-Acetolactate + CO2 <=> 2 Pyruvate (R00226, EC 2.2.1.6). Catalysed by acetolactate synthase I/II/III large subunit: EBN15_15430; acetolactate synthase II small subunit: EBN15_15435.
* Itaconate <=> Itaconyl-CoA. ATP + Itaconate + CoA <=> ADP + Orthophosphate + Itaconyl-CoA (R02404, EC 6.2.1.5). Catalysed by succinyl-CoA synthetase alpha subunit: sucD (EBN15_14175); succinyl-CoA synthetase beta subunit: EBN15_14180.
